Herbiconiux sp. SALV-R1

Carbohydrate-active enzymes of this genome, by CAZy family (locus or protein name [GenBank protein]).
Taxonomy ID: 2735133
Lineage: cellular organisms; Bacteria; Bacillati; Actinomycetota; Actinomycetes; Micrococcales; Microbacteriaceae; Herbiconiux; unclassified Herbiconiux
Glycoside Hydrolases (GH) in 73 proteins; GlycosylTransferases (GT) in 48 proteins; Polysaccharide Lyases (PL) in 3 proteins; Carbohydrate Esterases (CE) in 8 proteins; Carbohydrate-Binding Modules (CBM) in 8 proteins

GH1
  HL652_11670 [QJU54211.1]
  HL652_10365 [QJU56036.1]
  HL652_05990 [QJU53223.1]
  HL652_15555 [QJU54891.1]
  HL652_19410 [QJU55569.1]
GH2
  HL652_16405 [QJU55040.1]
  HL652_05965 [QJU55952.1]
  HL652_16990 [QJU55143.1]
  HL652_20365 [QJU55736.1]
  HL652_20425 [QJU55748.1]
GH3
  HL652_02215 [QJU55873.1]
  HL652_01650 (NagZ) [QJU52479.1]
  HL652_03215 [QJU55896.1]
  HL652_06685 [QJU53342.1]
  HL652_02620 [QJU52643.1]
  HL652_17480 [QJU55228.1]
GH4
  HL652_14775 (MelA) [QJU54759.1]
  HL652_14805 (MelA) [QJU54764.1]
GH5
  HL652_20185 [QJU55706.1]
GH5+CBM2
  HL652_05860 [QJU53200.1]
  HL652_11565 [QJU56062.1]
GH6
  HL652_13925 [QJU56100.1]
GH8
  HL652_01725 [QJU52493.1]
GH10
  HL652_19790 [QJU56221.1]
GH13
  HL652_19300 [QJU56211.1]
  HL652_19275 [QJU55548.1]
  HL652_04130 (TreY) [QJU52901.1]
  HL652_14925 [QJU54784.1]
  HL652_00190 [QJU52231.1]
  HL652_04030 [QJU55921.1]
  HL652_19280 [QJU55549.1]
  HL652_20295 [QJU55726.1]
  HL652_07740 (TreS) [QJU53531.1]
  HL652_15135 [QJU54817.1]
  HL652_17130 [QJU55167.1]
GH14
  HL652_09790 [QJU53893.1]
GH15
  HL652_11785 [QJU54231.1]
  HL652_10975 [QJU54089.1]
GH16
  HL652_14120 [QJU54641.1]
GH18
  HL652_05245 [QJU53091.1]
GH26
  HL652_07375 [QJU53467.1]
GH31
  HL652_15560 (YicI) [QJU54892.1]
GH35
  HL652_20230 [QJU55713.1]
GH39
  HL652_16365 [QJU55032.1]
GH42
  HL652_16800 [QJU55110.1]
  HL652_17475 [QJU55227.1]
  HL652_20220 [QJU55711.1]
GH43
  HL652_02595 [QJU52638.1]
GH51
  HL652_11665 [QJU54210.1]
GH65
  HL652_19350 [QJU55559.1]
GH76
  HL652_06220 [QJU53259.1]
GH78
  HL652_16370 [QJU55033.1]
  HL652_02255 [QJU52582.1]
  HL652_20225 [QJU55712.1]
  HL652_16780 [QJU55106.1]
  HL652_20395 [QJU55742.1]
GH113
  HL652_17135 [QJU55168.1]
GH114
  HL652_00400 [QJU52266.1]
GH130
  HL652_16620 [QJU55078.1]
GH140
  HL652_16260 [QJU55015.1]
GH173
  HL652_20330 [QJU55729.1]
GH184
  HL652_21170 [QJU56295.1]
GHnc
  HL652_14945 [QJU54787.1]
  HL652_09860 [QJU53905.1]
  HL652_05880 [QJU53204.1]
  HL652_03990 [QJU52875.1]
  HL652_20180 [QJU55705.1]
GT1
  HL652_06815 [QJU53368.1]
  HL652_00515 [QJU52288.1]
  HL652_06990 [QJU53399.1]
  HL652_12135 [QJU54293.1]
GT2
  HL652_13735 [QJU54581.1]
  HL652_12925 [QJU54441.1]
  HL652_12780 [QJU56079.1]
  HL652_12875 [QJU54432.1]
  HL652_12790 [QJU54417.1]
  HL652_06680 [QJU53341.1]
  HL652_12850 [QJU54428.1]
  HL652_12765 [QJU54413.1]
  HL652_12935 [QJU54443.1]
  HL652_02300 [QJU52590.1]
  HL652_12855 [QJU54429.1]
  HL652_12795 [QJU54418.1]
  HL652_13910 [QJU54614.1]
  HL652_13265 [QJU54499.1]
  HL652_09740 [QJU53886.1]
  HL652_02460 [QJU55881.1]
  HL652_14660 (MftF) [QJU54738.1]
GT2+GTnc
  HL652_12910 [QJU54439.1]
GT4
  HL652_13210 [QJU54491.1]
  HL652_06985 [QJU53398.1]
  HL652_13745 [QJU54583.1]
  HL652_07730 [QJU53529.1]
  HL652_13750 [QJU54584.1]
  HL652_12965 [QJU54448.1]
  HL652_14130 [QJU54642.1]
  HL652_08685 [QJU55998.1]
  HL652_12870 [QJU54431.1]
  HL652_13680 [QJU54571.1]
  HL652_07765 (GlgA) [QJU53535.1]
  HL652_05750 [QJU53179.1]
GT4+CE14
  HL652_18775 [QJU55459.1]
GT4+GT2+GT4
  HL652_12845 [QJU54427.1]
GT28
  HL652_06620 [QJU53332.1]
GT35
  HL652_04035 (GlgP) [QJU52882.1]
GT39
  HL652_03700 [QJU55910.1]
GT51
  HL652_15665 [QJU54910.1]
  HL652_13480 [QJU54537.1]
GT119
  HL652_06615 (FtsW) [QJU53331.1]
  HL652_18960 [QJU56206.1]
GTnc
  HL652_14645 [QJU54735.1]
  HL652_09730 [QJU56016.1]
  HL652_12730 [QJU54406.1]
PL31
  HL652_02455 [QJU52615.1]
  HL652_13725 [QJU54579.1]
  HL652_13710 [QJU54577.1]
CE4
  HL652_15530 [QJU54887.1]
  HL652_05720 [QJU53174.1]
CE7
  HL652_17145 [QJU55170.1]
  HL652_02210 [QJU52576.1]
  HL652_04645 [QJU52991.1]
CE9
  HL652_01620 (NagA) [QJU55860.1]
CE14
  HL652_10305 (McA) [QJU53979.1]
CBM48+GH13
  HL652_04025 (GlgB) [QJU55920.1]
  HL652_04050 (GlgX) [QJU52885.1]
  HL652_04125 (TreZ) [QJU52900.1]
  HL652_16710 (GlgX) [QJU55093.1]
  HL652_04135 (GlgX) [QJU52902.1]
CBM66+GH136
  HL652_06715 [QJU53348.1]